One subsystem of EMBL GEMs Eisenibacter elegans DSM 3317, a genome-scale metabolic model of Eisenibacter elegans DSM 3317: 33 reactions and 15 genes.
The model file names no subsystems; reactions are grouped by the subsystem or pathway that their identifiers have in BiGG, VMH, KEGG or MetaCyc, so a group may be only a fragment of its pathway.

1. Adenosine transport in via proton symport
   Adenosine [extracellular space] + H+ [extracellular space] => Adenosine [cytosol] + H+ [cytosol]
   Genes: WP_026999106.1

2. L aspartate reversible transport via proton symport
   L-Aspartate [extracellular space] + H+ [extracellular space] <=> L-Aspartate [cytosol] + H+ [cytosol]
   Genes: WP_026999863.1

3. Cadminum transport out via antiport
   Cadmium [cytosol] + H+ [extracellular space] + Potassium [extracellular space] => H+ [cytosol] + Potassium [cytosol] + Cadmium [extracellular space]
   Genes: WP_081413814.1

4. Copper export via ATPase, EC 3.6.3.4
   ATP [cytosol] + Cu2+ [cytosol] + H2O [cytosol] => ADP [cytosol] + H+ [cytosol] + Phosphate [cytosol] + Cu2+ [extracellular space]
   Genes: WP_026999645.1 or WP_027001098.1

5. Cytidine transport in via proton symport
   Cytidine [extracellular space] + H+ [extracellular space] => Cytidine [cytosol] + H+ [cytosol]
   Genes: WP_026999106.1

6. D-alanine transport via proton symport
   D-Alanine [extracellular space] + H+ [extracellular space] <=> D-Alanine [cytosol] + H+ [cytosol]
   Genes: WP_035727956.1

7. D-serine transport via proton symport
   H+ [extracellular space] + D-Serine [extracellular space] <=> H+ [cytosol] + D-Serine [cytosol]
   Genes: WP_035727956.1

8. Iron (II) transport via ABC system
   ATP [cytosol] + H2O [cytosol] + Fe2+ [extracellular space] => ADP [cytosol] + Fe2+ [cytosol] + H+ [cytosol] + Phosphate [cytosol]
   Genes: WP_051295901.1

9. Iron  III  dicitrate transport via ABC system
   ATP [cytosol] + H2O [cytosol] + 2 Citrate [extracellular space] + Fe3+ [extracellular space] => ADP [cytosol] + 2 Citrate [cytosol] + Fe3+ [cytosol] + H+ [cytosol] + Phosphate [cytosol]
   Genes: WP_027000542.1

10. Glucose 1 phosphate transport via phosphate antiport
   2 Phosphate [cytosol] + D-Glucose 1-phosphate [extracellular space] => D-Glucose 1-phosphate [cytosol] + 2 Phosphate [extracellular space]

11. D galactose transport in via proton symport
   D-Galactose [extracellular space] + H+ [extracellular space] => D-Galactose [cytosol] + H+ [cytosol]

12. Galactitol transport via PEP:Pyr PTS
   Phosphoenolpyruvate [cytosol] + Galactitol [extracellular space] => Galactitol 1-phosphate [cytosol] + Pyruvate [cytosol]

13. D-galacturonate transport via proton symport, reversible
   D-Galacturonate [extracellular space] + H+ [extracellular space] <=> D-Galacturonate [cytosol] + H+ [cytosol]
   Genes: WP_026999626.1

14. D-glucuronate transport via proton symport, reversible
   D-Glucuronate [extracellular space] + H+ [extracellular space] <=> D-Glucuronate [cytosol] + H+ [cytosol]
   Genes: WP_026999626.1

15. L glutamate transport via proton symport  reversible
   L-Glutamate [extracellular space] + H+ [extracellular space] <=> L-Glutamate [cytosol] + H+ [cytosol]
   Genes: WP_026999863.1

16. Na+/glutamate symport
   L-Glutamate [extracellular space] + Sodium [extracellular space] => L-Glutamate [cytosol] + Sodium [cytosol]
   Genes: WP_026999863.1

17. Glycine betaine transport via proton symport, reversible
   Glycine betaine [extracellular space] + H+ [extracellular space] <=> Glycine betaine [cytosol] + H+ [cytosol]

18. Hexadecanoate transport via proton symport
   H+ [periplasm] + Hexadecanoate (n-C16:0) [periplasm] => H+ [cytosol] + Hexadecanoate (n-C16:0) [cytosol]
   Genes: WP_026999887.1

19. Ydroxyphenylacetate transport in via proton symporter
   H+ [extracellular space] + 4-Hydroxyphenylacetate [extracellular space] <=> H+ [cytosol] + 4-Hydroxyphenylacetate [cytosol]

20. Indoleacetaldehyde transport  extracellular
   Indole 3 acetaldehyde [cytosol] <=> Indole 3 acetaldehyde [extracellular space]

21. Inositol transport in via proton symport
   H+ [extracellular space] + Myo-Inositol [extracellular space] <=> H+ [cytosol] + Myo-Inositol [cytosol]

22. Potassium transport via uniport (facilitated diffusion)
   Potassium [extracellular space] => Potassium [cytosol]
   Genes: WP_027000539.1

23. L-leucine transport in via sodium symport
   L-Leucine [periplasm] + Sodium [periplasm] <=> L-Leucine [cytosol] + Sodium [cytosol]

24. MAN1P transport inout via proton symport
   H+ [extracellular space] + D-Mannose 1-phosphate [extracellular space] <=> H+ [cytosol] + D-Mannose 1-phosphate [cytosol]

25. Magnesium transport in/out via permease (no H+)
   Magnesium [extracellular space] => Magnesium [cytosol]
   Genes: WP_027000056.1 or WP_027000603.1

26. Nickel transport via ABC system, EC 3.6.3.24
   ATP [cytosol] + H2O [cytosol] + Nickel [extracellular space] => ADP [cytosol] + H+ [cytosol] + Nickel [cytosol] + Phosphate [cytosol]

27. Octadecenoate transport via proton symport
   H+ [periplasm] + Octadecenoate (n-C18:1) [periplasm] => H+ [cytosol] + Octadecenoate (n-C18:1) [cytosol]

28. Phosphate transport in/out via three Na+ symporter
   3 Sodium [extracellular space] + Phosphate [extracellular space] => 3 Sodium [cytosol] + Phosphate [cytosol]
   Genes: WP_051296152.1

29. Sulfate transport in via proton symport
   H+ [extracellular space] + Sulfate [extracellular space] => H+ [cytosol] + Sulfate [cytosol]
   Genes: WP_027000732.1

30. Sulfur diffusion
   Sulfur [extracellular space] <=> Sulfur [cytosol]
   Genes: none (spontaneous)

31. Thymidine transport in via proton symport
   H+ [extracellular space] + Thymidine [extracellular space] => H+ [cytosol] + Thymidine [cytosol]
   Genes: WP_026999106.1

32. Thymine transport inout via proton symport
   H+ [extracellular space] + Thymine [extracellular space] <=> H+ [cytosol] + Thymine [cytosol]

33. Zinc transport out via antiport
   Zinc [cytosol] + H+ [extracellular space] + Potassium [extracellular space] => H+ [cytosol] + Potassium [cytosol] + Zinc [extracellular space]
   Genes: WP_081413814.1

Genes: WP_026999106.1, WP_026999863.1, WP_081413814.1, WP_026999645.1, WP_027001098.1, WP_035727956.1, WP_051295901.1, WP_027000542.1, WP_026999626.1, WP_026999887.1, WP_027000539.1, WP_027000056.1, WP_027000603.1, WP_051296152.1, WP_027000732.1

Subsystem: Transport